EMBL GEMs Dyella jiangningensis SBZ 3 12: Lipopolysaccharide Biosynthesis / Recycling
Organism: Dyella jiangningensis SBZ 3 12
19 reactions and 16 genes.
The model file names no subsystems; reactions are grouped by the subsystem or pathway that their identifiers have in BiGG, VMH, KEGG or MetaCyc, so a group may be only a fragment of its pathway.

1. 3-deoxy -D-manno-octulosonic -acid 8-phosphate synthase (KDOPS), EC 2.5.1.55
   D-Arabinose 5-phosphate + H2O + Phosphoenolpyruvate → 3-Deoxy-D-manno-octulosonate 8-phosphate + Phosphate  (cytosol)
   Genes: WP_038619067.1

2. 3-deoxy-manno-octulosonate-8-phosphatase (KDOPP), EC 3.1.3.45
   H2O + 3-Deoxy-D-manno-octulosonate 8-phosphate → 3-Deoxy-D-manno-2-octulosonate + Phosphate  (cytosol)
   Genes: WP_081804440.1

3. 3-deoxy-manno-octulosonate cytidylyltransferase (KDOCT2), EC 2.7.7.38
   CTP + 3-Deoxy-D-manno-2-octulosonate → CMP-3-deoxy-D-manno-octulosonate + Diphosphate  (cytosol)
   Genes: WP_038617545.1

4. 3-deoxy-D-manno-octulosonic acid transferase (MOAT), EC 2.4.99.12
   CMP-3-deoxy-D-manno-octulosonate + 2,3,2'3'-Tetrakis(beta-hydroxymyristoyl)-D-glucosaminyl-1,6-beta-D-glucosamine 1,4'-bisphosphate → CMP + H+ + KDO-lipid IV(A)  (cytosol)
   Genes: WP_038623220.1

5. 3-deoxy-D-manno-octulosonic acid transferase (MOAT2), EC 2.4.99.13
   CMP-3-deoxy-D-manno-octulosonate + KDO-lipid IV(A) → CMP + H+ + KDO(2)-lipid IV(A)  (cytosol)
   Genes: WP_038623220.1

6. Endotoxin Synthesis (lauroyl transferase) (EDTXS1), EC 2.3.1.241
   Dodecanoyl-ACP (n-C12:0ACP) + KDO(2)-lipid IV(A) → Acyl carrier protein + KDO(2)-lipid IV(A) with laurate  (cytosol)
   Genes: WP_038622523.1 or WP_081804601.1

7. UDP-N-acetylglucosamine acyltransferase (UAGAAT), EC 2.3.1.129
   (R)-3-Hydroxytetradecanoyl-[acyl-carrier protein] + UDP-N-acetyl-D-glucosamine ⇌ Acyl carrier protein + UDP-3-O-(3-hydroxytetradecanoyl)-N-acetylglucosamine  (cytosol)
   Genes: WP_038620319.1 or (WP_038616856.1 and WP_038620319.1)

8. UDP-3-O-acetylglucosamine deacetylase (UHGADA), EC 3.5.1.108
   H2O + UDP-3-O-(3-hydroxytetradecanoyl)-N-acetylglucosamine → Acetate + UDP-3-O-(3-hydroxytetradecanoyl)-D-glucosamine  (cytosol)
   Genes: WP_038621170.1

9. UDP-3-O-(3-hydroxymyristoyl)glucosamine acyltransferase (U23GAAT), EC 2.3.1.191
   (R)-3-Hydroxytetradecanoyl-[acyl-carrier protein] + UDP-3-O-(3-hydroxytetradecanoyl)-D-glucosamine → Acyl carrier protein + H+ + UDP-2,3-bis(3-hydroxytetradecanoyl)glucosamine  (cytosol)
   Genes: WP_038620313.1

10. Lipid A disaccaride synthase (LPADSS), EC 2.4.1.182
   2,3-Bis(3-hydroxytetradecanoyl)-beta-D-glucosaminyl 1-phosphate + UDP-2,3-bis(3-hydroxytetradecanoyl)glucosamine → H+ + Lipid A Disaccharide + UDP  (cytosol)
   Genes: WP_038620321.1

11. Tetraacyldisaccharide 4'kinase (TDSK), EC 2.7.1.130
   ATP + Lipid A Disaccharide → ADP + H+ + 2,3,2'3'-Tetrakis(beta-hydroxymyristoyl)-D-glucosaminyl-1,6-beta-D-glucosamine 1,4'-bisphosphate  (cytosol)
   Genes: WP_038616799.1

12. UDP-sugar hydrolase (USHD), EC 3.6.1.54
   H2O + UDP-2,3-bis(3-hydroxytetradecanoyl)glucosamine → 2 H+ + 2,3-Bis(3-hydroxytetradecanoyl)-beta-D-glucosaminyl 1-phosphate + UMP  (cytosol)
   Genes: WP_038616371.1 or WP_038621690.1

13. Endotoxin Synthesis (myristoyl transferase) (EDTXS2), EC 2.3.1.243
   KDO(2)-lipid IV(A) with laurate + Myristoyl-ACP (n-C14:0ACP) → Acyl carrier protein + KDO(2)-lipid (A)  (cytosol)

14. Lipid A transport via ABC system (periplasm) (LIPAabcpp)
   ATP [cytosol] + H2O [cytosol] + KDO(2)-lipid (A) [cytosol] → ADP [cytosol] + H+ [cytosol] + Phosphate [cytosol] + KDO(2)-lipid (A) [periplasm]
   Genes: WP_038618834.1 or WP_051595232.1

15. Lipid A transport via vector (periplasm to extracellular) (LIPAtex)
   KDO(2)-lipid (A) [periplasm] → KDO(2)-lipid (A) [extracellular space]

16. Endotoxin Synthesis (palmitoleoyl ACP) (EDTXS3)
   Cis-hexadec-9-enoyl-[acyl-carrier protein] (n-C16:1) + KDO(2)-lipid IV(A) → Acyl carrier protein + KDO(2)-lipid IV(A) with palmitoleoyl  (cytosol)
   Genes: WP_081804601.1

17. Endotoxin Synthesis (myristoyl transferase) (EDTXS4)
   KDO(2)-lipid IV(A) with palmitoleoyl + Myristoyl-ACP (n-C14:0ACP) → Acyl carrier protein + Cold adapted KDO(2)-lipid (A)  (cytosol)

18. Lipid (cold) A transport via ABC system (periplasm) (LIPACabcpp)
   ATP [cytosol] + H2O [cytosol] + Cold adapted KDO(2)-lipid (A) [cytosol] → ADP [cytosol] + H+ [cytosol] + Phosphate [cytosol] + Cold adapted KDO(2)-lipid (A) [periplasm]
   Genes: WP_051595232.1

19. Cold lipid A transport via vector (periplasm to extracellular) (CLIPAtex)
   Cold adapted KDO(2)-lipid (A) [periplasm] → Cold adapted KDO(2)-lipid (A) [extracellular space]